Target: Ar
Organism: Rattus norvegicus (translated from human by orthology)
Evidence: text mining, prediction, high-throughput screens or automatic expansion of pathway diagrams; not curated as such by hand
Identifier: P15207
Protein name: Androgen receptor

Text-mined or predicted regulation:
- Phosphorylation at Ser75 by Hycc1 [REACH; PMID 34435708]
- Phosphorylation at Ser633 by Map2k4 [REACH; PMID 21820033, 24424504]; D4A5V8 [Sparser; PMID 28468774, 30928381]; F7EK55 [REACH; PMID 24424504]; Egf [Sparser; PMID 21820033]